Pathway: ticlopidine pharmacokinetics pathway
Species: Ictidomys tridecemlineatus
Database: Rat Genome Database Pathway Ontology annotations
Description: The pathway of processing - absorption, distribution, metabolism or elimination - of ticlopidine, a platelet aggregation inhibitor. Genetic variations can result in changes in the availability of the drug.
Identifier: PW:0001732
Parent terms: is a ticlopidine drug pathway
Evidence codes: ISO sequence orthology

Genes annotated directly (1):
- P2ry12 (purinergic receptor P2Y12): ISO from SMPDB
